Aminobenzoate degradation - Nonlabens ulvanivorans
KEGG pathway nul00627
Organism: Nonlabens ulvanivorans (Prokaryotes > Bacteria > Bacteroidota > Nonlabens)
Genes are placed on KEGG's reference pathway by orthology. The organism may not use every step.
Only part of this genome's gene assignments is listed here.
Class: Metabolism > Xenobiotics biodegradation and metabolism

Reactions:
* Benzonitrile => Benzoate. Benzonitrile + 2 H2O <=> Benzoate + Ammonia (R05591, EC 3.5.5.1). Catalysed by nitrilase: R1T42_13825.
* Benzamide => Benzoate. Benzamide + H2O <=> Benzoate + Ammonia (R05590, EC 3.5.1.4). Catalysed by amidase: R1T42_01240.
